Organism: Thermosipho atlanticus DSM 15807. Proteins placed by automatic annotation (unreviewed entries).

Member: dTDP-4-dehydrorhamnose 3,5-epimerase (EC 5.1.3.13). Genes: SAMN02745199_0486 (A0A1M5RL65)
  dTDP-4-dehydro-6-deoxy-alpha-D-glucose = dTDP-4-dehydro-beta-L-rhamnose [RHEA:16969]
Other members. Genes: SAMN02745199_0487 (A0A1M5RLM4)

Pathway: dTDP-L-rhamnose biosynthesis (carbohydrate biosynthesis) in Thermosipho atlanticus DSM 15807.
